DNA replication - Brochothrix thermosphacta
KEGG pathway bths03030
Organism: Brochothrix thermosphacta (Prokaryotes > Bacteria > Bacilli > Brochothrix)
Derived from the reference map by orthology, which does not show that the pathway is active here.
Class: Genetic Information Processing > Replication and repair

[Genes]
* CNY62_00345: hypothetical protein [K02342; EC 2.7.7.7]
* CNY62_08770: DNA polymerase III subunit alpha [K02337; EC 2.7.7.7]
* polC (CNY62_12535): PolC-type DNA polymerase III [K03763; EC 2.7.7.7]
* CNY62_06050: DNA polymerase III subunit gamma/tau [K02343; EC 2.7.7.7]
* CNY62_06085: DNA polymerase III subunit delta' [K02341; EC 2.7.7.7]
* CNY62_10115: DNA polymerase III subunit delta [K02340; EC 2.7.7.7]
* CNY62_05910: DNA polymerase III subunit beta [K02338; EC 2.7.7.7]
* CNY62_05760: replicative DNA helicase [K02314; EC 5.6.2.3]
* CNY62_11420: DNA primase [K02316; EC 2.7.7.101]
* CNY62_05790: single-stranded DNA-binding protein [K03111]
* rnhA (CNY62_10850): ribonuclease HI [K03469; EC 3.1.26.4]
* CNY62_12115: ribonuclease HII [K03470; EC 3.1.26.4]
* CNY62_08815: DNA polymerase I [K02335; EC 2.7.7.7]
* ligA (CNY62_09075): NAD-dependent DNA ligase LigA [K01972; EC 6.5.1.2]
